Organism: Flavisphingopyxis soli. Proteins placed by automatic annotation (unreviewed entries).

Sub-pathway: adenosylcobalamin from cob(II)yrinate a,c-diamide
Step 2 of 7: corrinoid adenosyltransferase (EC 2.5.1.17). Genes: FSZ31_01905 (A0A5C6URK2)
  2 cob(II)yrinate a,c diamide + reduced [electron-transfer flavoprotein] + 2 ATP = 2 adenosylcob(III)yrinate a,c-diamide + 2 triphosphate + oxidized [electron-transfer flavoprotein] + 3 H(+) [RHEA:11528]
  2 cob(II)alamin + reduced [electron-transfer flavoprotein] + 2 ATP = 2 adenosylcob(III)alamin + 2 triphosphate + oxidized [electron-transfer flavoprotein] + 3 H(+) [RHEA:28671]

Pathway: adenosylcobalamin biosynthesis (cofactor biosynthesis) in Flavisphingopyxis soli.
